L-proline biosynthesis in Cellulophaga fucicola

Class: Amino-acid biosynthesis. Proteins placed by automatic annotation (unreviewed entries).

Sub-pathway: L-glutamate 5-semialdehyde from L-glutamate
Step 1 of 2: glutamate 5-kinase (EC 2.7.2.11). Genes: proB (SAMN05660313_03434, A0A1K1R9S1)
  L-glutamate + ATP = L-glutamyl 5-phosphate + ADP [RHEA:14877]
Step 2 of 2: glutamate-5-semialdehyde dehydrogenase (EC 1.2.1.41). Genes: proA (SAMN05660313_03435, A0A1K1R9P4)
  L-glutamate 5-semialdehyde + phosphate + NADP(+) = L-glutamyl 5-phosphate + NADPH + H(+) [RHEA:19541]

Sub-pathway: L-proline from L-glutamate 5-semialdehyde
Step 1 of 1: pyrroline-5-carboxylate reductase (EC 1.5.1.2). Genes: proC (SAMN05660313_02935, A0A1K1QTC4)
  L-proline + NAD(+) = (S)-1-pyrroline-5-carboxylate + NADH + 2 H(+) [RHEA:14105]
  L-proline + NADP(+) = (S)-1-pyrroline-5-carboxylate + NADPH + 2 H(+) [RHEA:14109]
Step 1 of 1: pyrroline-5-carboxylate reductase (EC 1.5.1.2). Genes: proC (SAMN05660313_03433, A0A1K1RA54)
  L-proline + NADP(+) = (S)-1-pyrroline-5-carboxylate + NADPH + 2 H(+) [RHEA:14109]
  L-proline + NAD(+) = (S)-1-pyrroline-5-carboxylate + NADH + 2 H(+) [RHEA:14105]

Not placed at a step:
Other members. Genes: SAMN05660313_01150 (A0A1K1N3L0)
